Carbohydrate metabolism > nucleotide sugar biosynthesis > GDP-D-mannose biosynthesis
Carica papaya, MapMan bin assignment (PLAZA 5.0)

Identifier: 3.13.1
Parent bin: Carbohydrate metabolism > nucleotide sugar biosynthesis
Child terms with annotated genes: Carbohydrate metabolism > nucleotide sugar biosynthesis > GDP-D-mannose biosynthesis > GDP-D-mannose pyrophosphorylase (VTC1) (2); Carbohydrate metabolism > nucleotide sugar biosynthesis > GDP-D-mannose biosynthesis > GDP-D-mannose pyrophosphorylase activator (KONJAC) (1); Carbohydrate metabolism > nucleotide sugar biosynthesis > GDP-D-mannose biosynthesis > GDP-D-mannose pyrophosphohydrolase (NUDT9) (1)

Carbohydrate metabolism > nucleotide sugar biosynthesis > GDP-D-mannose biosynthesis > GDP-D-mannose pyrophosphorylase (VTC1) (2):
- Cpa.g.sc33.165
- Cpa.g.sc454.1

Carbohydrate metabolism > nucleotide sugar biosynthesis > GDP-D-mannose biosynthesis > GDP-D-mannose pyrophosphorylase activator (KONJAC) (1):
- Cpa.g.sc35.36

Carbohydrate metabolism > nucleotide sugar biosynthesis > GDP-D-mannose biosynthesis > GDP-D-mannose pyrophosphohydrolase (NUDT9) (1):
Cpa.g.sc2126.1
